Phosphatidylglycerol biosynthesis in Photorhabdus hindustanensis

Class: Phospholipid metabolism. Proteins placed by automatic annotation (unreviewed entries).

Sub-pathway: phosphatidylglycerol from CDP-diacylglycerol
Step 2 of 2: phosphatidylglycerophosphatase (EC 3.1.3.27). Genes: C6H66_00145 (A0A2S8Q9K8)
  a 1,2-diacyl-sn-glycero-3-phospho-(1'-sn-glycero-3'-phosphate) + H2O = a 1,2-diacyl-sn-glycero-3-phospho-(1'-sn-glycerol) + phosphate [RHEA:33751]
